Pathway: Fatty acid degradation - Columba livia (rock pigeon)
KEGG pathway clv00071
Organism: Columba livia (rock pigeon) (Eukaryotes > Animals > Birds > other Neoaves)
Derived from the reference map by orthology, which does not show that the pathway is active here.
Class: Metabolism > Lipid metabolism

## beta-Oxidation (module M00087, complete in this genome)
(1) Palmitoyl-CoA => trans-Hexadec-2-enoyl-CoA. Palmitoyl-CoA + FAD <=> trans-Hexadec-2-enoyl-CoA + FADH2 (R01279, EC 1.3.3.6, 1.3.8.7, 1.3.8.8). Catalysed by acyl-CoA oxidase: ACOX3 (102090446), ACOX1 (102091425); acyl-CoA dehydrogenase: ACADM (102093964); long-chain-acyl-CoA dehydrogenase: ACADL (102095816).
(2) trans-Hexadec-2-enoyl-CoA <=> (S)-3-Hydroxyhexadecanoyl-CoA. (S)-3-Hydroxyhexadecanoyl-CoA <=> trans-Hexadec-2-enoyl-CoA + H2O (R04738, EC 4.2.1.17). Catalysed by enoyl-CoA hydratase: ECHS1 (102084289); enoyl-CoA hydratase / 3-hydroxyacyl-CoA dehydrogenase / 3,2-trans-enoyl-CoA isomerase: EHHADH (102091542); enoyl-CoA hydratase / long-chain 3-hydroxyacyl-CoA dehydrogenase: HADHA (102093055).
(3) (S)-3-Hydroxyhexadecanoyl-CoA <=> 3-Oxopalmitoyl-CoA. (S)-3-Hydroxyhexadecanoyl-CoA + NAD+ <=> 3-Oxopalmitoyl-CoA + NADH + H+ (R04737, EC 1.1.1.211, 1.1.1.35). Catalysed by 3-hydroxyacyl-CoA dehydrogenase: HADH (102084813); enoyl-CoA hydratase / 3-hydroxyacyl-CoA dehydrogenase / 3,2-trans-enoyl-CoA isomerase: EHHADH; enoyl-CoA hydratase / long-chain 3-hydroxyacyl-CoA dehydrogenase: HADHA.
(4) 3-Oxopalmitoyl-CoA <=> Tetradecanoyl-CoA + Acetyl-CoA. Tetradecanoyl-CoA + Acetyl-CoA <=> CoA + 3-Oxopalmitoyl-CoA (R03991, EC 2.3.1.16). Catalysed by acetyl-CoA acyltransferase 2: ACAA2 (102090854); acetyl-CoA acyltransferase: HADHB (102092691); acetyl-CoA acyltransferase 1: ACAA1 (102088336).
(5) Tetradecanoyl-CoA => trans-Tetradec-2-enoyl-CoA. Tetradecanoyl-CoA + FAD <=> trans-Tetradec-2-enoyl-CoA + FADH2 (R03990, EC 1.3.3.6, 1.3.8.7, 1.3.8.8). Catalysed by acyl-CoA oxidase: ACOX3, ACOX1; acyl-CoA dehydrogenase: ACADM; long-chain-acyl-CoA dehydrogenase: ACADL.
(6) trans-Tetradec-2-enoyl-CoA <=> (S)-3-Hydroxytetradecanoyl-CoA. (S)-3-Hydroxytetradecanoyl-CoA <=> trans-Tetradec-2-enoyl-CoA + H2O (R04740, EC 4.2.1.17). Catalysed by enoyl-CoA hydratase: ECHS1; enoyl-CoA hydratase / 3-hydroxyacyl-CoA dehydrogenase / 3,2-trans-enoyl-CoA isomerase: EHHADH; enoyl-CoA hydratase / long-chain 3-hydroxyacyl-CoA dehydrogenase: HADHA.
(7) (S)-3-Hydroxytetradecanoyl-CoA <=> 3-Oxotetradecanoyl-CoA. (S)-3-Hydroxytetradecanoyl-CoA + NAD+ <=> 3-Oxotetradecanoyl-CoA + NADH (R04739, EC 1.1.1.211, 1.1.1.35). Catalysed by 3-hydroxyacyl-CoA dehydrogenase: HADH; enoyl-CoA hydratase / 3-hydroxyacyl-CoA dehydrogenase / 3,2-trans-enoyl-CoA isomerase: EHHADH; enoyl-CoA hydratase / long-chain 3-hydroxyacyl-CoA dehydrogenase: HADHA.
(8) 3-Oxotetradecanoyl-CoA <=> Lauroyl-CoA + Acetyl-CoA. Lauroyl-CoA + Acetyl-CoA <=> CoA + 3-Oxotetradecanoyl-CoA (R03858, EC 2.3.1.16). Catalysed by acetyl-CoA acyltransferase 2: ACAA2; acetyl-CoA acyltransferase: HADHB; acetyl-CoA acyltransferase 1: ACAA1.
(9) Lauroyl-CoA => 2-trans-Dodecenoyl-CoA. Lauroyl-CoA + FAD <=> 2-trans-Dodecenoyl-CoA + FADH2 (R03857, EC 1.3.3.6, 1.3.8.7, 1.3.8.8). Catalysed by acyl-CoA oxidase: ACOX3, ACOX1; acyl-CoA dehydrogenase: ACADM; long-chain-acyl-CoA dehydrogenase: ACADL.
(10) 2-trans-Dodecenoyl-CoA <=> (S)-3-Hydroxydodecanoyl-CoA. (S)-3-Hydroxydodecanoyl-CoA <=> 2-trans-Dodecenoyl-CoA + H2O (R04170, EC 4.2.1.17). Catalysed by enoyl-CoA hydratase: ECHS1; enoyl-CoA hydratase / 3-hydroxyacyl-CoA dehydrogenase / 3,2-trans-enoyl-CoA isomerase: EHHADH; enoyl-CoA hydratase / long-chain 3-hydroxyacyl-CoA dehydrogenase: HADHA.
(11) (S)-3-Hydroxydodecanoyl-CoA <=> 3-Oxododecanoyl-CoA. (S)-3-Hydroxydodecanoyl-CoA + NAD+ <=> 3-Oxododecanoyl-CoA + NADH + H+ (R04741, EC 1.1.1.211, 1.1.1.35). Catalysed by 3-hydroxyacyl-CoA dehydrogenase: HADH; enoyl-CoA hydratase / 3-hydroxyacyl-CoA dehydrogenase / 3,2-trans-enoyl-CoA isomerase: EHHADH; enoyl-CoA hydratase / long-chain 3-hydroxyacyl-CoA dehydrogenase: HADHA.
(12) 3-Oxododecanoyl-CoA <=> Decanoyl-CoA + Acetyl-CoA. Decanoyl-CoA + Acetyl-CoA <=> CoA + 3-Oxododecanoyl-CoA (R04742, EC 2.3.1.16). Catalysed by acetyl-CoA acyltransferase 2: ACAA2; acetyl-CoA acyltransferase: HADHB; acetyl-CoA acyltransferase 1: ACAA1.
(13) Decanoyl-CoA => trans-Dec-2-enoyl-CoA. Decanoyl-CoA + FAD <=> trans-Dec-2-enoyl-CoA + FADH2 (R04754, EC 1.3.3.6, 1.3.8.7, 1.3.8.8). Catalysed by acyl-CoA oxidase: ACOX3, ACOX1; acyl-CoA dehydrogenase: ACADM; long-chain-acyl-CoA dehydrogenase: ACADL.
(14) trans-Dec-2-enoyl-CoA <=> (S)-Hydroxydecanoyl-CoA. (S)-Hydroxydecanoyl-CoA <=> trans-Dec-2-enoyl-CoA + H2O (R04744, EC 4.2.1.17). Catalysed by enoyl-CoA hydratase: ECHS1; enoyl-CoA hydratase / 3-hydroxyacyl-CoA dehydrogenase / 3,2-trans-enoyl-CoA isomerase: EHHADH; enoyl-CoA hydratase / long-chain 3-hydroxyacyl-CoA dehydrogenase: HADHA.
(15) (S)-Hydroxydecanoyl-CoA <=> 3-Oxodecanoyl-CoA. (S)-Hydroxydecanoyl-CoA + NAD+ <=> 3-Oxodecanoyl-CoA + NADH + H+ (R04743, EC 1.1.1.211, 1.1.1.35). Catalysed by 3-hydroxyacyl-CoA dehydrogenase: HADH; enoyl-CoA hydratase / 3-hydroxyacyl-CoA dehydrogenase / 3,2-trans-enoyl-CoA isomerase: EHHADH; enoyl-CoA hydratase / long-chain 3-hydroxyacyl-CoA dehydrogenase: HADHA.
(16) 3-Oxodecanoyl-CoA <=> Octanoyl-CoA + Acetyl-CoA. Octanoyl-CoA + Acetyl-CoA <=> CoA + 3-Oxodecanoyl-CoA (R03778, EC 2.3.1.16). Catalysed by acetyl-CoA acyltransferase 2: ACAA2; acetyl-CoA acyltransferase: HADHB; acetyl-CoA acyltransferase 1: ACAA1.
(17) Octanoyl-CoA => trans-Oct-2-enoyl-CoA. Octanoyl-CoA + FAD <=> trans-Oct-2-enoyl-CoA + FADH2 (R03777, EC 1.3.3.6, 1.3.8.7, 1.3.8.8). Catalysed by acyl-CoA oxidase: ACOX3, ACOX1; acyl-CoA dehydrogenase: ACADM; long-chain-acyl-CoA dehydrogenase: ACADL.
(18) trans-Oct-2-enoyl-CoA <=> (S)-3-Hydroxyoctanoyl-CoA. (S)-3-Hydroxyoctanoyl-CoA <=> trans-Oct-2-enoyl-CoA + H2O (R04746, EC 4.2.1.17). Catalysed by enoyl-CoA hydratase: ECHS1; enoyl-CoA hydratase / 3-hydroxyacyl-CoA dehydrogenase / 3,2-trans-enoyl-CoA isomerase: EHHADH; enoyl-CoA hydratase / long-chain 3-hydroxyacyl-CoA dehydrogenase: HADHA.
(19) (S)-3-Hydroxyoctanoyl-CoA <=> 3-Oxooctanoyl-CoA. (S)-3-Hydroxyoctanoyl-CoA + NAD+ <=> 3-Oxooctanoyl-CoA + NADH + H+ (R04745, EC 1.1.1.211, 1.1.1.35). Catalysed by 3-hydroxyacyl-CoA dehydrogenase: HADH; enoyl-CoA hydratase / 3-hydroxyacyl-CoA dehydrogenase / 3,2-trans-enoyl-CoA isomerase: EHHADH; enoyl-CoA hydratase / long-chain 3-hydroxyacyl-CoA dehydrogenase: HADHA.
(20) 3-Oxooctanoyl-CoA <=> Hexanoyl-CoA + Acetyl-CoA. Hexanoyl-CoA + Acetyl-CoA <=> CoA + 3-Oxooctanoyl-CoA (R04747, EC 2.3.1.16). Catalysed by acetyl-CoA acyltransferase 2: ACAA2; acetyl-CoA acyltransferase: HADHB; acetyl-CoA acyltransferase 1: ACAA1.
(21) Hexanoyl-CoA => trans-Hex-2-enoyl-CoA. Hexanoyl-CoA + FAD <=> trans-Hex-2-enoyl-CoA + FADH2 (R04751, EC 1.3.3.6, 1.3.8.1, 1.3.8.5, 1.3.8.7, 1.3.8.8). Catalysed by acyl-CoA oxidase: ACOX3, ACOX1; butyryl-CoA dehydrogenase: ACADS (102088733); acyl-CoA dehydrogenase: ACADM; long-chain-acyl-CoA dehydrogenase: ACADL; short-chain 2-methylacyl-CoA dehydrogenase: ACADSB (102096980).
(22) trans-Hex-2-enoyl-CoA <=> (S)-Hydroxyhexanoyl-CoA. (S)-Hydroxyhexanoyl-CoA <=> trans-Hex-2-enoyl-CoA + H2O (R04749, EC 4.2.1.17). Catalysed by enoyl-CoA hydratase: ECHS1; enoyl-CoA hydratase / 3-hydroxyacyl-CoA dehydrogenase / 3,2-trans-enoyl-CoA isomerase: EHHADH; enoyl-CoA hydratase / long-chain 3-hydroxyacyl-CoA dehydrogenase: HADHA.
(23) (S)-Hydroxyhexanoyl-CoA <=> 3-Oxohexanoyl-CoA. (S)-Hydroxyhexanoyl-CoA + NAD+ <=> 3-Oxohexanoyl-CoA + NADH + H+ (R04748, EC 1.1.1.211, 1.1.1.35). Catalysed by 3-hydroxyacyl-CoA dehydrogenase: HADH; enoyl-CoA hydratase / 3-hydroxyacyl-CoA dehydrogenase / 3,2-trans-enoyl-CoA isomerase: EHHADH; enoyl-CoA hydratase / long-chain 3-hydroxyacyl-CoA dehydrogenase: HADHA.
(24) 3-Oxohexanoyl-CoA <=> Butanoyl-CoA + Acetyl-CoA. Acetyl-CoA + Butanoyl-CoA <=> CoA + 3-Oxohexanoyl-CoA (R01177, EC 2.3.1.16, 2.3.1.9). Catalysed by acetyl-CoA C-acetyltransferase: ACAT2 (102087586), ACAT1 (102096599); acetyl-CoA acyltransferase 2: ACAA2; acetyl-CoA acyltransferase: HADHB; acetyl-CoA acyltransferase 1: ACAA1.
(25) Butanoyl-CoA => Crotonoyl-CoA. Butanoyl-CoA + FAD <=> FADH2 + Crotonoyl-CoA (R01175, EC 1.3.3.6, 1.3.8.1, 1.3.8.7). Catalysed by acyl-CoA oxidase: ACOX3, ACOX1; butyryl-CoA dehydrogenase: ACADS; acyl-CoA dehydrogenase: ACADM; short-chain 2-methylacyl-CoA dehydrogenase: ACADSB.
(26) Crotonoyl-CoA <=> (S)-3-Hydroxybutanoyl-CoA. (S)-3-Hydroxybutanoyl-CoA <=> Crotonoyl-CoA + H2O (R03026, EC 4.2.1.17). Catalysed by enoyl-CoA hydratase: ECHS1; enoyl-CoA hydratase / 3-hydroxyacyl-CoA dehydrogenase / 3,2-trans-enoyl-CoA isomerase: EHHADH; enoyl-CoA hydratase / long-chain 3-hydroxyacyl-CoA dehydrogenase: HADHA.
(27) (S)-3-Hydroxybutanoyl-CoA <=> Acetoacetyl-CoA. (S)-3-Hydroxybutanoyl-CoA + NAD+ <=> Acetoacetyl-CoA + NADH + H+ (R01975, EC 1.1.1.35). Catalysed by 3-hydroxyacyl-CoA dehydrogenase: HADH; enoyl-CoA hydratase / 3-hydroxyacyl-CoA dehydrogenase / 3,2-trans-enoyl-CoA isomerase: EHHADH.
(28) Acetoacetyl-CoA <=> Acetyl-CoA. 2 Acetyl-CoA <=> CoA + Acetoacetyl-CoA (R00238, EC 2.3.1.16, 2.3.1.9). Catalysed by acetyl-CoA C-acetyltransferase: ACAT2, ACAT1; acetyl-CoA acyltransferase 2: ACAA2; acetyl-CoA acyltransferase: HADHB; acetyl-CoA acyltransferase 1: ACAA1.

## Further reactions
Hexadecanoic acid <=> Palmitoyl-CoA. ATP + Hexadecanoic acid + CoA <=> AMP + Palmitoyl-CoA + Diphosphate (R01280, EC 6.2.1.3). Catalysed by long-chain-fatty-acid---CoA ligase: ACSL4 (102088945), ACSL1 (102090199), ACSL3 (102090615), ACSL5 (102091432), ACSL6 (102096732); long-chain-fatty-acid---CoA ligase: ACSBG2 (102090690), ACSBG1 (102096345).
L-Palmitoylcarnitine => Palmitoyl-CoA. Palmitoyl-CoA + L-Carnitine <=> CoA + L-Palmitoylcarnitine (R01923, EC 2.3.1.21). Catalysed by carnitine O-palmitoyltransferase 1, liver isoform: CPT1A (102089943); carnitine O-palmitoyltransferase 2: CPT2 (102085732); carnitine O-palmitoyltransferase 1, muscle isoform: CPT1B (102094115).
cis,cis-3,6-Dodecadienoyl-CoA <=> trans,cis-Lauro-2,6-dienoyl-CoA (R04756, EC 5.3.3.8). Catalysed by enoyl-CoA hydratase / 3-hydroxyacyl-CoA dehydrogenase / 3,2-trans-enoyl-CoA isomerase: EHHADH; Delta3-Delta2-enoyl-CoA isomerase: ECI1 (102096628); Delta3-Delta2-enoyl-CoA isomerase: ECI2 (102092115).
Primary alcohol <=> Aldehyde. Primary alcohol + NAD+ <=> Aldehyde + NADH + H+ (R00623, EC 1.1.1.1). Catalysed by S-(hydroxymethyl)glutathione dehydrogenase / alcohol dehydrogenase: 102094939; alcohol dehydrogenase 1/7: 102092393, 102098088, 102098269.
Aldehyde <=> Fatty acid. Aldehyde + NAD+ + H2O <=> Fatty acid + NADH + H+ (R00631, EC 1.2.1.3). Catalysed by aldehyde dehydrogenase (NAD+): 102085205, 102085381, ALDH2 (102097498); aldehyde dehydrogenase family 9 member A1: ALDH9A1 (102087254); aldehyde dehydrogenase family 7 member A1: ALDH7A1 (102091436).
Fatty acid => omega-Hydroxy fatty acid. Fatty acid + Oxygen + [Reduced NADPH---hemoprotein reductase] <=> omega-Hydroxy fatty acid + [Oxidized NADPH---hemoprotein reductase] + H2O (R01348, EC 1.14.14.80). Catalysed by long-chain fatty acid omega-monooxygenase: 102085001.

## Modules complete in this genome
beta-Oxidation, acyl-CoA synthesis (M00086)
beta-Oxidation (M00087)
